A KEGG organism pathway
Organism: Phasianus colchicus (Ring-necked pheasant) (Eukaryotes > Animals > Birds > Galliformes)
Projected from a reference pathway through KEGG orthologs, so not all of it need apply to this organism.

Reaction sequence 1:
(1) D-Mannose => D-Mannose 6-phosphate. ATP + D-Mannose <=> ADP + D-Mannose 6-phosphate (R01326, EC 2.7.1.1). Catalysed by hexokinase: HK2 (116231303), HK3 (116232077), 116235018, HK1 (116235022).
(2) D-Mannose 6-phosphate <=> D-Mannose 1-phosphate (R01818, EC 5.4.2.8). Catalysed by phosphomannomutase: PMM1 (116233396), PMM2 (116237654).
(3) D-Mannose 1-phosphate => GDP-mannose. GTP + D-Mannose 1-phosphate <=> Diphosphate + GDP-mannose (R00885, EC 2.7.7.13). Catalysed by mannose-1-phosphate guanylyltransferase: GMPPA (116232947), GMPPB (116241096).

Reaction sequence 2:
(1) GDP-mannose => GDP-4-dehydro-6-deoxy-D-mannose. GDP-mannose <=> GDP-4-dehydro-6-deoxy-D-mannose + H2O (R00888, EC 4.2.1.47). Catalysed by GDPmannose 4,6-dehydratase: GMDS (116226405).
(2) GDP-4-dehydro-6-deoxy-D-mannose => GDP-L-fucose. GDP-L-fucose + NADP+ <=> GDP-4-dehydro-6-deoxy-D-mannose + NADPH + H+ (R05692, EC 1.1.1.271). Catalysed by GDP-L-fucose synthase: GFUS (116227806).

Further reactions:
  D-Fructose 6-phosphate <=> D-Mannose 6-phosphate. D-Mannose 6-phosphate <=> D-Fructose 6-phosphate (R00772, EC 5.3.1.8). Catalysed by mannose-6-phosphate isomerase: MPI (116244537).
  D-Fructose => D-Fructose 6-phosphate. ATP + D-Fructose <=> ADP + D-Fructose 6-phosphate (R00760, EC 2.7.1.1). Catalysed by hexokinase: HK2, HK3, 116235018, HK1.
  D-Fructose 6-phosphate => D-Fructose 1,6-bisphosphate. ATP + D-Fructose 6-phosphate <=> ADP + D-Fructose 1,6-bisphosphate (R00756, EC 2.7.1.11). Catalysed by 6-phosphofructokinase 1: PFKL (116231014), PFKM (116234930), PFKP (116244376).
  D-Fructose 1,6-bisphosphate => D-Fructose 6-phosphate. D-Fructose 1,6-bisphosphate + H2O <=> D-Fructose 6-phosphate + Orthophosphate (R00762, EC 3.1.3.11). Catalysed by fructose-1,6-bisphosphatase I: 116232286, 116232289.
  D-Fructose 1,6-bisphosphate <=> D-Glyceraldehyde 3-phosphate. D-Fructose 1,6-bisphosphate <=> Glycerone phosphate + D-Glyceraldehyde 3-phosphate (R01068, EC 4.1.2.13). Catalysed by fructose-bisphosphate aldolase, class I: ALDOC (116228065), ALDOB (116240094), 116241140.
  D-Glyceraldehyde 3-phosphate <=> Glycerone phosphate (R01015, EC 5.3.1.1). Catalysed by triosephosphate isomerase (TIM): TPI1 (116239953).
  beta-D-Fructose 2,6-bisphosphate => D-Fructose 6-phosphate. beta-D-Fructose 2,6-bisphosphate + H2O <=> D-Fructose 6-phosphate + Orthophosphate (R00763, EC 3.1.3.46). Catalysed by 6-phosphofructo-2-kinase / fructose-2,6-biphosphatase 3: PFKFB3 (116239613); fructose-2,6-bisphosphatase: TIGAR (116237217); 6-phosphofructo-2-kinase / fructose-2,6-biphosphatase 1: PFKFB1 (116240180); 6-phosphofructo-2-kinase / fructose-2,6-biphosphatase 2: PFKFB2 (116236876); 6-phosphofructo-2-kinase / fructose-2,6-biphosphatase 4: 116232319.
  D-Fructose => D-Fructose 1-phosphate. ATP + D-Fructose <=> ADP + D-Fructose 1-phosphate (R00866, EC 2.7.1.3). Catalysed by ketohexokinase: KHK (116230626).
  D-Fructose 1-phosphate <=> Glycerone phosphate + D-Glyceraldehyde (R02568, EC 4.1.2.13). Catalysed by fructose-bisphosphate aldolase, class I: ALDOC, ALDOB, 116241140.
  D-Glyceraldehyde => D-Glyceraldehyde 3-phosphate. ATP + D-Glyceraldehyde <=> ADP + D-Glyceraldehyde 3-phosphate (R01059, EC 2.7.1.28). Catalysed by triose/dihydroxyacetone kinase / FAD-AMP lyase (cyclizing): TKFC (116243027).
  beta-D-Fructose 2,6-bisphosphate => beta-D-Fructose 6-phosphate. beta-D-Fructose 2,6-bisphosphate + H2O <=> beta-D-Fructose 6-phosphate + Orthophosphate (R02731, EC 3.1.3.46). Catalysed by 6-phosphofructo-2-kinase / fructose-2,6-biphosphatase 3: PFKFB3; fructose-2,6-bisphosphatase: TIGAR.
  D-Sorbitol <=> D-Fructose. D-Sorbitol + NAD+ <=> D-Fructose + NADH + H+ (R00875, EC 1.1.1.14). Catalysed by L-iditol 2-dehydrogenase: SORD (116244491).
  D-Sorbitol <=> alpha-D-Glucose. D-Sorbitol + NADP+ <=> alpha-D-Glucose + NADPH + H+ (R01787, EC 1.1.1.21). Catalysed by aldehyde reductase: AKR1B1 (116226880), 116226881, 116226886.
  L-Fucose => L-Fucose 1-phosphate. ATP + L-Fucose <=> ADP + L-Fucose 1-phosphate (R03161, EC 2.7.1.52). Catalysed by fucokinase: FCSK (116243977).
  L-Fucose 1-phosphate <=> GDP-L-fucose. GTP + L-Fucose 1-phosphate <=> Diphosphate + GDP-L-fucose (R01951, EC 2.7.7.30). Catalysed by fucose-1-phosphate guanylyltransferase: FPGT (116236328).

This pathway is Fructose and mannose metabolism - Phasianus colchicus (Ring-necked pheasant).
KEGG pathway pcoc00051
Class: Metabolism > Carbohydrate metabolism

Modules complete in this genome:
  GDP-L-Fuc biosynthesis, GDP-Man => GDP-L-Fuc (M01016)
  GDP-Man biosynthesis, Man => GDP-Man (M01015)
  GDP-Man biosynthesis, Fru-6P => GDP-Man (M01000)
